Pathway: Glycerolipid metabolism - Chondrinema litorale
KEGG pathway clit00561
Organism: Chondrinema litorale (Prokaryotes > Bacteria > Bacteroidota > Chondrinema)
Genes are placed on KEGG's reference pathway by orthology. The organism may not use every step.
Class: Metabolism > Lipid metabolism

## Acylglycerol degradation (module M00098, partly present)
1. Triacylglycerol => 1,2-Diacyl-sn-glycerol. Triacylglycerol + H2O <=> 1,2-Diacyl-sn-glycerol + Fatty acid (R02250, EC 3.1.1.3). Catalysed by triacylglycerol lipase: OQ292_04535.
2. 1,2-Diacyl-sn-glycerol => 1-Acylglycerol. 1,2-Diacyl-sn-glycerol + H2O <=> 1-Acylglycerol + Fatty acid (R02687, EC 3.1.1.3). Catalysed by triacylglycerol lipase: OQ292_04535.
3. 1-Acylglycerol => Glycerol. Reaction R01351. No gene is listed for this step.

## Further reactions
  1-Acyl-sn-glycerol 3-phosphate => Phosphatidate. Phosphatidate + CoA <=> 1-Acyl-sn-glycerol 3-phosphate + Acyl-CoA (R02241, EC 2.3.1.51). Catalysed by 1-acyl-sn-glycerol-3-phosphate acyltransferase: OQ292_07005.
  Glycerol => sn-Glycerol 3-phosphate. ATP + Glycerol <=> ADP + sn-Glycerol 3-phosphate (R00847, EC 2.7.1.30). Catalysed by glycerol kinase: glpK (OQ292_14085), glpK (OQ292_31920).
  1,2-Diacyl-sn-glycerol => Phosphatidate. ATP + 1,2-Diacyl-sn-glycerol <=> ADP + Phosphatidate (R02240, EC 2.7.1.107). Catalysed by diacylglycerol kinase (ATP): OQ292_00025.
  D-Glyceraldehyde <=> D-Glycerate. D-Glyceraldehyde + NAD+ + H2O <=> D-Glycerate + NADH + H+ (R01752, EC 1.2.1.3). Catalysed by aldehyde dehydrogenase (NAD+): OQ292_06995.
  D-Glycerate => 2-Phospho-D-glycerate. D-Glycerate + ATP <=> 2-Phospho-D-glycerate + ADP (R08572, EC 2.7.1.165). Catalysed by glycerate 2-kinase: OQ292_18045.
  Glycerol <=> D-Glyceraldehyde. Glycerol + NADP+ <=> D-Glyceraldehyde + NADPH + H+ (R01041, EC 1.1.1.2). Catalysed by alcohol dehydrogenase (NADP+): OQ292_22615, OQ292_24310.
